menaquinol-8 biosynthesis

Organism: Escherichia coli Nissle 1917
Source: ECOL316435-WGSCyc 22.0 (computationally predicted pathway/genome database)

Steps:
1. S-adenosyl-L-methionine + demethylmenaquinol-8 => menaquinol-8 + H+ + S-adenosyl-L-homocysteine (EC 2.1.1.163; ADOMET-DMK-METHYLTRANSFER-RXN)
   enzyme: Ubiquinone/menaquinone biosynthesis methyltransferase UbiE, encoded by GNBM-3644

Genes (1): GNBM-3644

Identifier: MENAQUINONESYN-PWY
Synonyms: vitamin K2 biosynthesis I; menaquinone-8 biosynthesis
Pathway class: Menaquinol Biosynthesis
Part of: superpathway of menaquinol-8 biosynthesis I
Linked pathways: demethylmenaquinol-8 -> demethylmenaquinol-8 biosynthesis I
Evidence: computational
